Pathway: Fatty acid degradation - Pseudomonas hormoni
KEGG pathway phom00071
Organism: Pseudomonas hormoni (Prokaryotes > Bacteria > other Gammaproteobacteria > Pseudomonas)
Projected from a reference pathway through KEGG orthologs, so not all of it need apply to this organism.
Only part of this genome's gene assignments is listed here.
Class: Metabolism > Lipid metabolism

[beta-Oxidation (module M00087, complete in this genome)]
Step 1: Palmitoyl-CoA => trans-Hexadec-2-enoyl-CoA. Reaction R01279.
Step 2: trans-Hexadec-2-enoyl-CoA <=> (S)-3-Hydroxyhexadecanoyl-CoA. (S)-3-Hydroxyhexadecanoyl-CoA <=> trans-Hexadec-2-enoyl-CoA + H2O (R04738, EC 4.2.1.17). Catalysed by enoyl-CoA hydratase: KJF94_11770; 3-hydroxyacyl-CoA dehydrogenase / enoyl-CoA hydratase / 3-hydroxybutyryl-CoA epimerase: KJF94_05550; 3-hydroxyacyl-CoA dehydrogenase / enoyl-CoA hydratase / 3-hydroxybutyryl-CoA epimerase / enoyl-CoA isomerase: fadB (KJF94_06275).
Step 3: (S)-3-Hydroxyhexadecanoyl-CoA <=> 3-Oxopalmitoyl-CoA. (S)-3-Hydroxyhexadecanoyl-CoA + NAD+ <=> 3-Oxopalmitoyl-CoA + NADH + H+ (R04737, EC 1.1.1.35). Catalysed by 3-hydroxyacyl-CoA dehydrogenase / enoyl-CoA hydratase / 3-hydroxybutyryl-CoA epimerase: KJF94_05550; 3-hydroxyacyl-CoA dehydrogenase / enoyl-CoA hydratase / 3-hydroxybutyryl-CoA epimerase / enoyl-CoA isomerase: fadB.
Step 4: 3-Oxopalmitoyl-CoA <=> Tetradecanoyl-CoA + Acetyl-CoA. Tetradecanoyl-CoA + Acetyl-CoA <=> CoA + 3-Oxopalmitoyl-CoA (R03991, EC 2.3.1.16). Catalysed by acetyl-CoA acyltransferase: fadA (KJF94_06280), KJF94_18000.
Step 5: Tetradecanoyl-CoA => trans-Tetradec-2-enoyl-CoA. Reaction R03990.
Step 6: trans-Tetradec-2-enoyl-CoA <=> (S)-3-Hydroxytetradecanoyl-CoA. (S)-3-Hydroxytetradecanoyl-CoA <=> trans-Tetradec-2-enoyl-CoA + H2O (R04740, EC 4.2.1.17). Catalysed by enoyl-CoA hydratase: KJF94_11770; 3-hydroxyacyl-CoA dehydrogenase / enoyl-CoA hydratase / 3-hydroxybutyryl-CoA epimerase: KJF94_05550; 3-hydroxyacyl-CoA dehydrogenase / enoyl-CoA hydratase / 3-hydroxybutyryl-CoA epimerase / enoyl-CoA isomerase: fadB.
Step 7: (S)-3-Hydroxytetradecanoyl-CoA <=> 3-Oxotetradecanoyl-CoA. (S)-3-Hydroxytetradecanoyl-CoA + NAD+ <=> 3-Oxotetradecanoyl-CoA + NADH (R04739, EC 1.1.1.35). Catalysed by 3-hydroxyacyl-CoA dehydrogenase / enoyl-CoA hydratase / 3-hydroxybutyryl-CoA epimerase: KJF94_05550; 3-hydroxyacyl-CoA dehydrogenase / enoyl-CoA hydratase / 3-hydroxybutyryl-CoA epimerase / enoyl-CoA isomerase: fadB.
Step 8: 3-Oxotetradecanoyl-CoA <=> Lauroyl-CoA + Acetyl-CoA. Lauroyl-CoA + Acetyl-CoA <=> CoA + 3-Oxotetradecanoyl-CoA (R03858, EC 2.3.1.16). Catalysed by acetyl-CoA acyltransferase: fadA, KJF94_18000.
Step 9: Lauroyl-CoA => 2-trans-Dodecenoyl-CoA. Reaction R03857.
Step 10: 2-trans-Dodecenoyl-CoA <=> (S)-3-Hydroxydodecanoyl-CoA. (S)-3-Hydroxydodecanoyl-CoA <=> 2-trans-Dodecenoyl-CoA + H2O (R04170, EC 4.2.1.17). Catalysed by enoyl-CoA hydratase: KJF94_11770; 3-hydroxyacyl-CoA dehydrogenase / enoyl-CoA hydratase / 3-hydroxybutyryl-CoA epimerase: KJF94_05550; 3-hydroxyacyl-CoA dehydrogenase / enoyl-CoA hydratase / 3-hydroxybutyryl-CoA epimerase / enoyl-CoA isomerase: fadB.
Step 11: (S)-3-Hydroxydodecanoyl-CoA <=> 3-Oxododecanoyl-CoA. (S)-3-Hydroxydodecanoyl-CoA + NAD+ <=> 3-Oxododecanoyl-CoA + NADH + H+ (R04741, EC 1.1.1.35). Catalysed by 3-hydroxyacyl-CoA dehydrogenase / enoyl-CoA hydratase / 3-hydroxybutyryl-CoA epimerase: KJF94_05550; 3-hydroxyacyl-CoA dehydrogenase / enoyl-CoA hydratase / 3-hydroxybutyryl-CoA epimerase / enoyl-CoA isomerase: fadB.
Step 12: 3-Oxododecanoyl-CoA <=> Decanoyl-CoA + Acetyl-CoA. Decanoyl-CoA + Acetyl-CoA <=> CoA + 3-Oxododecanoyl-CoA (R04742, EC 2.3.1.16). Catalysed by acetyl-CoA acyltransferase: fadA, KJF94_18000.
Step 13: Decanoyl-CoA => trans-Dec-2-enoyl-CoA. Reaction R04754.
Step 14: trans-Dec-2-enoyl-CoA <=> (S)-Hydroxydecanoyl-CoA. (S)-Hydroxydecanoyl-CoA <=> trans-Dec-2-enoyl-CoA + H2O (R04744, EC 4.2.1.17). Catalysed by enoyl-CoA hydratase: KJF94_11770; 3-hydroxyacyl-CoA dehydrogenase / enoyl-CoA hydratase / 3-hydroxybutyryl-CoA epimerase: KJF94_05550; 3-hydroxyacyl-CoA dehydrogenase / enoyl-CoA hydratase / 3-hydroxybutyryl-CoA epimerase / enoyl-CoA isomerase: fadB.
Step 15: (S)-Hydroxydecanoyl-CoA <=> 3-Oxodecanoyl-CoA. Reaction R04743.
Step 16: 3-Oxodecanoyl-CoA <=> Octanoyl-CoA + Acetyl-CoA. Octanoyl-CoA + Acetyl-CoA <=> CoA + 3-Oxodecanoyl-CoA (R03778, EC 2.3.1.16). Catalysed by acetyl-CoA acyltransferase: fadA, KJF94_18000.
Step 17: Octanoyl-CoA => trans-Oct-2-enoyl-CoA. Reaction R03777.
Step 18: trans-Oct-2-enoyl-CoA <=> (S)-3-Hydroxyoctanoyl-CoA. (S)-3-Hydroxyoctanoyl-CoA <=> trans-Oct-2-enoyl-CoA + H2O (R04746, EC 4.2.1.17). Catalysed by enoyl-CoA hydratase: KJF94_11770; 3-hydroxyacyl-CoA dehydrogenase / enoyl-CoA hydratase / 3-hydroxybutyryl-CoA epimerase: KJF94_05550; 3-hydroxyacyl-CoA dehydrogenase / enoyl-CoA hydratase / 3-hydroxybutyryl-CoA epimerase / enoyl-CoA isomerase: fadB.
Step 19: (S)-3-Hydroxyoctanoyl-CoA <=> 3-Oxooctanoyl-CoA. (S)-3-Hydroxyoctanoyl-CoA + NAD+ <=> 3-Oxooctanoyl-CoA + NADH + H+ (R04745, EC 1.1.1.35). Catalysed by 3-hydroxyacyl-CoA dehydrogenase / enoyl-CoA hydratase / 3-hydroxybutyryl-CoA epimerase: KJF94_05550; 3-hydroxyacyl-CoA dehydrogenase / enoyl-CoA hydratase / 3-hydroxybutyryl-CoA epimerase / enoyl-CoA isomerase: fadB.
Step 20: 3-Oxooctanoyl-CoA <=> Hexanoyl-CoA + Acetyl-CoA. Hexanoyl-CoA + Acetyl-CoA <=> CoA + 3-Oxooctanoyl-CoA (R04747, EC 2.3.1.16). Catalysed by acetyl-CoA acyltransferase: fadA, KJF94_18000.
Step 21: Hexanoyl-CoA => trans-Hex-2-enoyl-CoA. Hexanoyl-CoA + FAD <=> trans-Hex-2-enoyl-CoA + FADH2 (R04751, EC 1.3.8.1). Catalysed by butyryl-CoA dehydrogenase: KJF94_11775.
Step 22: trans-Hex-2-enoyl-CoA <=> (S)-Hydroxyhexanoyl-CoA. (S)-Hydroxyhexanoyl-CoA <=> trans-Hex-2-enoyl-CoA + H2O (R04749, EC 4.2.1.17). Catalysed by enoyl-CoA hydratase: KJF94_11770; 3-hydroxyacyl-CoA dehydrogenase / enoyl-CoA hydratase / 3-hydroxybutyryl-CoA epimerase: KJF94_05550; 3-hydroxyacyl-CoA dehydrogenase / enoyl-CoA hydratase / 3-hydroxybutyryl-CoA epimerase / enoyl-CoA isomerase: fadB.
Step 23: (S)-Hydroxyhexanoyl-CoA <=> 3-Oxohexanoyl-CoA. (S)-Hydroxyhexanoyl-CoA + NAD+ <=> 3-Oxohexanoyl-CoA + NADH + H+ (R04748, EC 1.1.1.35). Catalysed by 3-hydroxyacyl-CoA dehydrogenase / enoyl-CoA hydratase / 3-hydroxybutyryl-CoA epimerase: KJF94_05550; 3-hydroxyacyl-CoA dehydrogenase / enoyl-CoA hydratase / 3-hydroxybutyryl-CoA epimerase / enoyl-CoA isomerase: fadB.
Step 24: 3-Oxohexanoyl-CoA <=> Butanoyl-CoA + Acetyl-CoA. Acetyl-CoA + Butanoyl-CoA <=> CoA + 3-Oxohexanoyl-CoA (R01177, EC 2.3.1.16, 2.3.1.9). Catalysed by acetyl-CoA C-acetyltransferase: KJF94_05545, KJF94_07950, KJF94_08240, KJF94_11045, KJF94_11780, KJF94_29875; acetyl-CoA acyltransferase: fadA, KJF94_18000.
Step 25: Butanoyl-CoA => Crotonoyl-CoA. Butanoyl-CoA + FAD <=> FADH2 + Crotonoyl-CoA (R01175, EC 1.3.8.1). Catalysed by butyryl-CoA dehydrogenase: KJF94_11775.
Step 26: Crotonoyl-CoA <=> (S)-3-Hydroxybutanoyl-CoA. (S)-3-Hydroxybutanoyl-CoA <=> Crotonoyl-CoA + H2O (R03026, EC 4.2.1.17). Catalysed by enoyl-CoA hydratase: KJF94_11770; 3-hydroxyacyl-CoA dehydrogenase / enoyl-CoA hydratase / 3-hydroxybutyryl-CoA epimerase: KJF94_05550; 3-hydroxyacyl-CoA dehydrogenase / enoyl-CoA hydratase / 3-hydroxybutyryl-CoA epimerase / enoyl-CoA isomerase: fadB.
Step 27: (S)-3-Hydroxybutanoyl-CoA <=> Acetoacetyl-CoA. (S)-3-Hydroxybutanoyl-CoA + NAD+ <=> Acetoacetyl-CoA + NADH + H+ (R01975, EC 1.1.1.35). Catalysed by 3-hydroxyacyl-CoA dehydrogenase / enoyl-CoA hydratase / 3-hydroxybutyryl-CoA epimerase: KJF94_05550; 3-hydroxyacyl-CoA dehydrogenase / enoyl-CoA hydratase / 3-hydroxybutyryl-CoA epimerase / enoyl-CoA isomerase: fadB.
Step 28: Acetoacetyl-CoA <=> Acetyl-CoA. 2 Acetyl-CoA <=> CoA + Acetoacetyl-CoA (R00238, EC 2.3.1.16, 2.3.1.9). Catalysed by acetyl-CoA C-acetyltransferase: KJF94_05545, KJF94_07950, KJF94_08240, KJF94_11045, KJF94_11780, KJF94_29875; acetyl-CoA acyltransferase: fadA, KJF94_18000.

[Further reactions]
* Hexadecanoic acid <=> Palmitoyl-CoA. ATP + Hexadecanoic acid + CoA <=> AMP + Palmitoyl-CoA + Diphosphate (R01280, EC 6.2.1.3). Catalysed by long-chain-fatty-acid---CoA ligase: KJF94_19125, fadD1 (KJF94_19880), fadD2 (KJF94_19885).
* (S)-3-Hydroxybutanoyl-CoA <=> (R)-3-Hydroxybutanoyl-CoA (R03276, EC 5.1.2.3). Catalysed by 3-hydroxyacyl-CoA dehydrogenase / enoyl-CoA hydratase / 3-hydroxybutyryl-CoA epimerase: KJF94_05550; 3-hydroxyacyl-CoA dehydrogenase / enoyl-CoA hydratase / 3-hydroxybutyryl-CoA epimerase / enoyl-CoA isomerase: fadB.
* Glutaryl-CoA => Crotonoyl-CoA. Glutaryl-CoA + FAD <=> FADH2 + Crotonoyl-CoA + CO2 (R02487, EC 1.3.8.6). Catalysed by glutaryl-CoA dehydrogenase: KJF94_27120.
* cis,cis-3,6-Dodecadienoyl-CoA <=> trans,cis-Lauro-2,6-dienoyl-CoA (R04756, EC 5.3.3.8). Catalysed by 3-hydroxyacyl-CoA dehydrogenase / enoyl-CoA hydratase / 3-hydroxybutyryl-CoA epimerase / enoyl-CoA isomerase: fadB.
* Primary alcohol <=> Aldehyde. Primary alcohol + NAD+ <=> Aldehyde + NADH + H+ (R00623, EC 1.1.1.1). Catalysed by S-(hydroxymethyl)glutathione dehydrogenase / alcohol dehydrogenase: KJF94_02680; alcohol dehydrogenase: yiaY (KJF94_03500).
* Aldehyde <=> Fatty acid. Aldehyde + NAD+ + H2O <=> Fatty acid + NADH + H+ (R00631, EC 1.2.1.3). Catalysed by aldehyde dehydrogenase (NAD+): KJF94_14750.

[Modules complete in this genome]
* beta-Oxidation, acyl-CoA synthesis (M00086)
* beta-Oxidation (M00087)
